# Phenazine biosynthesis - Georhizobium profundi
KEGG pathway abaw00405
Organism: Georhizobium profundi (Prokaryotes > Bacteria > Alphaproteobacteria > Georhizobium)
Projected from a reference pathway through KEGG orthologs, so not all of it need apply to this organism.
Class: Metabolism > Biosynthesis of other secondary metabolites

[Reactions]
  (5S,6S)-6-Amino-5-hydroxycyclohexa-1,3-diene-1-carboxylate <=> (1R,6S)-6-Amino-5-oxocyclohex-2-ene-1-carboxylate (R09707, EC 5.3.3.17). Catalysed by trans-2,3-dihydro-3-hydroxyanthranilate isomerase: D5400_08735.
